Mureine biosynthesis in Myroides profundi D25

Genome GCF_000833025.1 (Bacteroidota); 11 of 11 orthologous groups present.

- MurA, UDP-N-acetylglucosamine enolpyruvyl transferase (COG0766; EC 2.5.1.7): MPR_RS04255 (WP_041889510.1, 437 aa)
- MurB, UDP-N-acetylmuramate dehydrogenase (COG0812; 1.3.1.98): MPR_RS14785 (WP_041893840.1, 337 aa)
- MurC, UDP-N-acetylmuramate-alanine ligase (COG0773; EC 6.3.2.8): MPR_RS15455 (WP_041894057.1, 453 aa), MPR_RS16350 (WP_041894401.1, 447 aa)
- MurD, UDP-N-acetylmuramoylalanine-D-glutamate ligase (COG0771; EC 6.3.2.9): MPR_RS16365 (WP_041894409.1, 443 aa)
- MurE, UDP-N-acetylmuramyl tripeptide synthase (COG0769; EC 6.3.2.13): MPR_RS16375 (WP_041894414.1, 485 aa)
- MurF, UDP-N-acetylmuramyl pentapeptide synthase (COG0770; EC 6.3.2.10): MPR_RS14745 (WP_041893826.1, 433 aa), MPR_RS16760 (WP_041894560.1, 813 aa)
- Rfe, UDP-N-acetylmuramyl pentapeptide phosphotransferase/UDP-N-acetylglucosamine-1-phosphate transferase (COG0472; EC 2.7.8.13): MPR_RS16370 (WP_041894411.1, 403 aa)
- MurG, UDP-N-acetylglucosamine:LPS N-acetylglucosamine transferase (COG0707; EC 2.4.1.227): MPR_RS16355 (WP_041894404.1, 364 aa)
- MurI, Glutamate racemase (COG0796; EC 5.1.1.3): MPR_RS02810 (WP_041888930.1, 259 aa)
- DdlA, D-alanine-D-alanine ligase (COG1181; EC 6.3.2.4): MPR_RS03775 (WP_041889288.1, 326 aa)
- Alr, Alanine racemase (COG0787; EC 5.1.1.1): MPR_RS16760 (WP_041894560.1, 813 aa)
